# 478415 targets

Organism: Arabidopsis lyrata
Source: PlantRegMap
Method: promoter scan with the factor's binding motif, no further support

Genes with the motif in their promoter (877):
949753, 323329, 905775, 486151, 926473, 936881, 944750, 478844, 950590, 485083, 900359, 917793, 923881, 480904, 930029, 473387, 941868, 909828, 937931, 473075, 899865, 917292, 485935, 946598, 924257,
493891, 477227, 485221, 940565, 921503, 476631, 326514, 483260, 941819, 943589, 922994, 933654, 924084, 481547, 330181, 947129, 928954, 492909, 942933, 472290, 471257, 480906, 933062, 479457, 479191,
491871, 952044, 478800, 337811, 483226, 941731, 476815, 480993, 910275, 925007, 942849, 474585, 327008, 918995, 949587, 948644, 931887, 493451, 930465, 948445, 931665, 928331, 358942, 896196, 494303,
485452, 943240, 917537, 476412, 934916, 335563, 331490, 930808, 931826, 907598, 493778, 491609, 479256, 896516, 932762, 496807, 492835, 480695, 472331, 329677, 485445, 475075, 490643, 487824, 482717,
327634, 951661, 480439, 482103, 948172, 947206, 925690, 476172, 942300, 359201, 895302, 939710, 940206, 475759, 496081, 888531, 470048, 936324, 321464, 474020, 488004, 341820, 471855, 482561, 492412,
937235, 487170, 337783, 494596, 477563, 900051, 478143, 481008, 932865, 920940, 946602, 952424, 484483, 936534, 480914, 335341, 905234, 913356, 943325, 474535, 358858, 948071, 338501, 481300, 900542,
472189, 486322, 908853, 931557, 489792, 330332, 939838, 474385, 470140, 897943, 343200, 928580, 898158, 475389, 922313, 921816, 933257, 897212, 951497, 936615, 937667, 887541, 919849, 485410, 486542,
470286, 946817, 329122, 952166, 947829, 935403, 475088, 948446, 478479, 938158, 479142, 323006, 354720, 933950, 924627, 929155, 352245, 491644, 472273, 897117, 922983, 935298, 923388, 907895, 935879,
472710, 918030, 325294, 899893, 923620, 943905, 920732, 931392, 945676, 487187, 951850, 918394, 897864, 938656, 916965, 312524, 487632, 951957, 323073, 926663, 913399, 474659, 930287, 887678, 478066,
478095, 353556, 933420, 479252, 470920, 919129, 921631, 939780, 902422, 915186, 477492, 947109, 923455, 917653, 891182, 316796, 482955, 473615, 897863, 474174, 478475, 496643, 936609, 493002, 949031,
922659, 896947, 324953, 934354, 887873, 924468, 495790, 486406, 935209, 483168, 333194, 489375, 939262, 921531, 942204, 482367, 890697, 936201, 946599, 480536, 930018, 924246, 952630, 925744, 921160,
316871, 946067, 488267, 484307, 349486, 472070, 887959, 946428, 905600, 494623, 945003, 497470, 950858, 943168, 928093, 475108, 938873, 478284, 481098, 492939, 489456, 947106, 952201, 889705, 486390,
925253, 479163, 478581, 942788, 931303, 496067, 489767, 482277, 493476, 922886, 356293, 937683, 944603, 331046, 475948, 931623, 952013, 313993, 893685, 338322, 934955, 355323, 495196, 473620, 925524,
941520, 941983, 940484, 917388, 915413, 890287, 914444, 940650, 482403, 346658, 923726, 472688, 935766, 913404, 484900, 497414, 913750, 923064, 319913, 483401, 497343, 475300, 354800, 477841, 929459,
345328, 496001, 478719, 472552, 927888, 359025, 479762, 944074, 484074, 349540, 472716, 490324, 890983, 475988, 477329, 922616, 889838, 477432, 495875, 347366, 488406, 470604, 952123, 497055, 484556,
474950, 353131, 472513, 946550, 936326, 473996, 906459, 933308, 901070, 477400, 934637, 932434, 487758, 924030, 949811, 485079, 947896, 480337, 920240, 888235, 934005, 937568, 923181, 915740, 471628,
482721, 328146, 494218, 922984, 905975, 950010, 495586, 916395, 893023, 475883, 936616, 920022, 924466, 943679, 326382, 493654, 926389, 473830, 354569, 483145, 897722, 944897, 313748, 929555, 336963,
484525, 892853, 474248, 313471, 490253, 904097, 475991, 929506, 935899, 934692, 930004, 943982, 316268, 479336, 494702, 485844, 933273, 478791, 891116, 948246, 923808, 480490, 354574, 901651, 902880,
474900, 478466, 358356, 481450, 906657, 918499, 488128, 473309, 934220, 927449, 950510, 336505, 488832, 484492, 489853, 919374, 926183, 945049, 928139, 474021, 490873, 486132, 356158, 889734, 890791,
487274, 345919, 943750, 926660, 899881, 900250, 488249, 473051, 911261, 491720, 476489, 341299, 493921, 479521, 924579, 928037, 907180, 470092, 941717, 494129, 913498, 489189, 479724, 346277, 939414,
887530, 496955, 931085, 918566, 891837, 921786, 921244, 482593, 322009, 916260, 471173, 487361, 923282, 938068, 896781, 907131, 326855, 907172, 496092, 924232, 931486, 479675, 934560, 487173, 493893,
495630, 352097, 949648, 950092, 929715, 933767, 482857, 921906, 484770, 931485, 470795, 493607, 909243, 902899, 480549, 478180, 939890, 920957, 333266, 474395, 925834, 927472, 948398, 491901, 482279,
943280, 481340, 355126, 485557, 927821, 928779, 946577, 928910, 949891, 937740, 481161, 478212, 485755, 493535, 919333, 471861, 327556, 939588, 922128, 951560, 477159, 915279, 479501, 359415, 355403,
894810, 951058, 471814, 933837, 496866, 930901, 918617, 493344, 948830, 893690, 486934, 311334, 492192, 486090, 899003, 951802, 481267, 931116, 942892, 920544, 901512, 494588, 896391, 483112, 344517,
492640, 470726, 488658, 486835, 350903, 947222, 484020, 906020, 935477, 930030, 940349, 939919, 478539, 475251, 492207, 938261, 496070, 947314, 329623, 950037, 496002, 913096, 481209, 952009, 494964,
493247, 477222, 897017, 315745, 487335, 491486, 908019, 933142, 939524, 489834, 895326, 906256, 496505, 900114, 474706, 492274, 478222, 350576, 476490, 481974, 929406, 951622, 482243, 472612, 925674,
931168, 478067, 470624, 931662, 950217, 938606, 945904, 331653, 920939, 494096, 904212, 952125, 900741, 473458, 484347, 356432, 894808, 936468, 491586, 911021, 482128, 479366, 942806, 939618, 473357,
487080, 942445, 487089, 491342, 477834, 320149, 949979, 920276, 477874, 473983, 949828, 470654, 347008, 914882, 897059, 915170, 890014, 319208, 311305, 352427, 489199, 355882, 359775, 929218, 951443,
477540, 931488, 913292, 891509, 472976, 472155, 483852, 920110, 897524, 341017, 920436, 951751, 927977, 485476, 887536, 358240, 489874, 942435, 890921, 949868, 935835, 311699, 484301, 934557, 942413,
473306, 915612, 324226, 476099, 326063, 921463, 911335, 493014, 314242, 475964, 941071, 948975, 896227, 478729, 945188, 493845, 495603, 899780, 479847, 946507, 492755, 490032, 915144, 937632, 931932,
929940, 896240, 472720, 489379, 939886, 357916, 328774, 333410, 477491, 896891, 915640, 494409, 935582, 485316, 475007, 486615, 340841, 921378, 899782, 936051, 936875, 887977, 942207, 357572, 933241,
485169, 952450, 314711, 919411, 481882, 910871, 895283, 922615, 483814, 950267, 948458, 944017, 485066, 897118, 479595, 903921, 473074, 475086, 475178, 487064, 487699, 944073, 921951, 940680, 923604,
926279, 939686, 949406, 490602, 478974, 939108, 472106, 950577, 356437, 925158, 477983, 921363, 945045, 945574, 939636, 932058, 485659, 490663, 490836, 487100, 479291, 949862, 481271, 892258, 939446,
484897, 926783, 488618, 477198, 487987, 936189, 941581, 332313, 482101, 930630, 919933, 949102, 332873, 474533, 937748, 919331, 485417, 480800, 894781, 907099, 947367, 496902, 933612, 951580, 490334,
946595, 494121, 939415, 471334, 949407, 924417, 941132, 495325, 915837, 915124, 945078, 931437, 944158, 933390, 495568, 477490, 482716, 475731, 936036, 905088, 926472, 494776, 478727, 471047, 476315,
339747, 935266
